L-histidine biosynthesis in Marinobacter persicus

Class: Amino-acid biosynthesis. Proteins placed by automatic annotation (unreviewed entries).

Sub-pathway: L-histidine from 5-phospho-alpha-D-ribose 1-diphosphate
Step 1 of 9: ATP phosphoribosyltransferase (EC 2.4.2.17). Genes: hisG (SAMN05216429_101223, A0A1I3PK55)
  1-(5-phospho-beta-D-ribosyl)-ATP + diphosphate = 5-phospho-alpha-D-ribose 1-diphosphate + ATP [RHEA:18473]
Step 2 of 9: phosphoribosyl-ATP diphosphatase (EC 3.6.1.31). Genes: hisE (SAMN05216429_102215, A0A1I3R458)
  1-(5-phospho-beta-D-ribosyl)-ATP + H2O = 1-(5-phospho-beta-D-ribosyl)-5'-AMP + diphosphate + H(+) [RHEA:22828]
Step 3 of 9: phosphoribosyl-AMP cyclohydrolase (EC 3.5.4.19); phosphoribosyl-ATP diphosphatase (EC 3.6.1.31). Genes: hisI (SAMN05216429_102216, A0A1I3R0Q3)
  1-(5-phospho-beta-D-ribosyl)-5'-AMP + H2O = 1-(5-phospho-beta-D-ribosyl)-5-[(5-phospho-beta-D-ribosylamino)methylideneamino]imidazole-4-carboxamide [RHEA:20049]
  1-(5-phospho-beta-D-ribosyl)-ATP + H2O = 1-(5-phospho-beta-D-ribosyl)-5'-AMP + diphosphate + H(+) [RHEA:22828]
Step 4 of 9: 1-(5-phosphoribosyl)-5-[(5-phosphoribosylamino)methylideneamino]imidazole-4-carboxamide isomerase (EC 5.3.1.16). Genes: hisA (SAMN05216429_108192, A0A1I3VVU2)
  1-(5-phospho-beta-D-ribosyl)-5-[(5-phospho-beta-D-ribosylamino)methylideneamino]imidazole-4-carboxamide = 5-[(5-phospho-1-deoxy-D-ribulos-1-ylimino)methylamino]-1-(5-phospho-beta-D-ribosyl)imidazole-4-carboxamide [RHEA:15469]
Step 5 of 9: imidazole glycerol-phosphate synthase (EC 4.3.2.10). Genes: hisF (SAMN05216429_108191, A0A1I3VVR0)
  5-[(5-phospho-1-deoxy-D-ribulos-1-ylimino)methylamino]-1-(5-phospho-beta-D-ribosyl)imidazole-4-carboxamide + L-glutamine = D-erythro-1-(imidazol-4-yl)glycerol 3-phosphate + 5-amino-1-(5-phospho-beta-D-ribosyl)imidazole-4-carboxamide + L-glutamate + H(+) [RHEA:24793]
Step 5 of 9: imidazole glycerol-phosphate synthase (EC 4.3.2.10); glutaminase (EC 3.5.1.2). Genes: hisH (SAMN05216429_108193, A0A1I3VYY1)
  5-[(5-phospho-1-deoxy-D-ribulos-1-ylimino)methylamino]-1-(5-phospho-beta-D-ribosyl)imidazole-4-carboxamide + L-glutamine = D-erythro-1-(imidazol-4-yl)glycerol 3-phosphate + 5-amino-1-(5-phospho-beta-D-ribosyl)imidazole-4-carboxamide + L-glutamate + H(+) [RHEA:24793]
  L-glutamine + H2O = L-glutamate + NH4(+) [RHEA:15889]
Step 6 of 9: imidazoleglycerol-phosphate dehydratase (EC 4.2.1.19). Genes: hisB (SAMN05216429_108194, A0A1I3VW87)
  D-erythro-1-(imidazol-4-yl)glycerol 3-phosphate = 3-(imidazol-4-yl)-2-oxopropyl phosphate + H2O [RHEA:11040]
Step 7 of 9: histidinol-phosphate transaminase (EC 2.6.1.9). Genes: hisC (SAMN05216429_101221, A0A1I3PJV8), hisC (SAMN05216429_11028, A0A1I3WMN5)
  L-histidinol phosphate + 2-oxoglutarate = 3-(imidazol-4-yl)-2-oxopropyl phosphate + L-glutamate [RHEA:23744]
Step 9 of 9: histidinol dehydrogenase (EC 1.1.1.23). Genes: hisD (SAMN05216429_101222, A0A1I3PLA6)
  L-histidinol + 2 NAD(+) + H2O = L-histidine + 2 NADH + 3 H(+) [RHEA:20641]

Not placed at a step:
Other members. Genes: hisZ (SAMN05216429_101286, A0A1I3PRJ8)
